Organism: Manihot esculenta
Source: MapMan bin assignment (MapMan store resource 540)

Genes assigned to this bin (34):
- LOC110600047 (probable receptor-like protein kinase At1g30570)
- LOC110601459 (receptor-like protein kinase THESEUS 1)
- LOC110601473 (receptor-like protein kinase ANXUR1)
- LOC110606994 (receptor-like protein kinase FERONIA)
- LOC110609025 (receptor-like protein kinase FERONIA)
- LOC110609026 (receptor-like protein kinase FERONIA)
- LOC110610115 (receptor-like protein kinase FERONIA)
- LOC110611363 (receptor-like protein kinase ANXUR2)
- LOC110613443 (receptor-like protein kinase HERK 1)
- LOC110615265 (receptor-like protein kinase FERONIA)
- LOC110617563 (probable receptor-like protein kinase At5g24010)
- LOC110618886 (receptor-like protein kinase FERONIA)
- LOC110619305 (receptor-like protein kinase HERK 1)
- LOC110620423 (probable receptor-like protein kinase At2g23200)
- LOC110620542 (receptor-like protein kinase FERONIA)
- LOC110622444 (receptor-like protein kinase FERONIA)
- LOC110623715 (receptor-like protein kinase ANXUR1)
- LOC110624054 (probable receptor-like protein kinase At2g39360)
- LOC110626361 (probable receptor-like protein kinase At4g39110)
- LOC110626408 (receptor-like protein kinase HERK 1)
- LOC110628715 (probable receptor-like protein kinase At5g24010)
- LOC110629915 (probable receptor-like protein kinase At5g24010)
- LOC110630084 (receptor-like protein kinase FERONIA)
- LOC110630092 (receptor-like protein kinase FERONIA)
- LOC110630560 (receptor-like protein kinase FERONIA)
- LOC110630580 (receptor-like protein kinase FERONIA)
- LOC110630587 (receptor-like protein kinase FERONIA)
- LOC122721180 (probable receptor-like protein kinase At4g39110)
- manes.01g101900
- manes.04g121700
- manes.05g111500
- manes.06g089400
- manes.10g093600
- manes.12g114600

MapMan bin: Phytohormone action > signalling peptides > CRP (cysteine-rich-peptide) category > RALF/RALFL-peptide activity > RALF-peptide receptor (CrRLK1L)
Identifier: 11.10.2.4.2
Parent bin: Phytohormone action > signalling peptides > CRP (cysteine-rich-peptide) category > RALF/RALFL-peptide activity
